Glycolysis / Gluconeogenesis in Roseovarius aestuarii CECT 7745
Subsystem of EMBL GEMs Roseovarius aestuarii CECT 7745, a genome-scale metabolic model of Roseovarius aestuarii CECT 7745. It holds 18 reactions and 18 genes.
The model file names no subsystems; reactions are grouped by the subsystem or pathway that their identifiers have in BiGG, VMH, KEGG or MetaCyc, so a group may be only a fragment of its pathway.

1. Enolase (ENO), EC 4.2.1.11
   D-Glycerate 2-phosphate ⇌ H2O + Phosphoenolpyruvate  (cytosol)
   Genes: WP_085800144.1

2. Pyruvate kinase (PYK), EC 2.7.1.40
   ADP + H+ + Phosphoenolpyruvate → ATP + Pyruvate  (cytosol)
   Genes: WP_085799382.1 or WP_085800761.1

3. Phosphoenolpyruvate synthase (PPS), EC 2.7.9.2
   ATP + H2O + Pyruvate → AMP + 2 H+ + Phosphoenolpyruvate + Phosphate  (cytosol)
   Genes: WP_085802204.1

4. Fructose-bisphosphate aldolase (FBA), EC 4.1.2.13
   D-Fructose 1,6-bisphosphate ⇌ Dihydroxyacetone phosphate + Glyceraldehyde 3-phosphate  (cytosol)
   Genes: WP_085798923.1

5. Triose-phosphate isomerase (TPI), EC 5.3.1.1
   Dihydroxyacetone phosphate ⇌ Glyceraldehyde 3-phosphate  (cytosol)
   Genes: WP_085798926.1 or WP_085799047.1

6. Glyceraldehyde-3-phosphate dehydrogenase (GAPD), EC 1.2.1.59
   Glyceraldehyde 3-phosphate + NAD+ + Phosphate ⇌ 3-Phospho-D-glyceroyl phosphate + H+ + NADH  (cytosol)
   Genes: WP_085798915.1

7. Glyceraldehyde-3-phosphate dehydrogenase (NAD(P)+) (phosphorylating) (GAPDi_nadp), EC 1.2.1.59
   3-Phospho-D-glyceroyl phosphate + H+ + NADPH → Glyceraldehyde 3-phosphate + NADP+ + Phosphate  (cytosol)
   Genes: WP_085798670.1 or WP_085798915.1

8. Phosphoglycerate kinase (PGK), EC 2.7.2.3
   3-Phospho-D-glycerate + ATP ⇌ 3-Phospho-D-glyceroyl phosphate + ADP  (cytosol)
   Genes: WP_085798926.1

9. Fructose-bisphosphatase (FBP), EC 3.1.3.11
   D-Fructose 1,6-bisphosphate + H2O → D-Fructose 6-phosphate + Phosphate  (cytosol)
   Genes: WP_085800299.1

10. Glucose 6 phosphate isomerase (G6PI3), EC 5.3.1.9
   Beta D glucose 6 phosphate ⇌ D-Fructose 6-phosphate  (cytosol)
   Genes: WP_085800140.1

11. Glucose-6-phosphate isomerase (PGI), EC 5.3.1.9
   D-Glucose 6-phosphate ⇌ D-Fructose 6-phosphate  (cytosol)
   Genes: WP_085800140.1

12. Glycine-cleavage complex (GCCc), EC 1.8.1.4
   NAD+ + Dihydrolipolprotein → H+ + NADH + Lipoylprotein  (cytosol)
   Genes: WP_085800916.1

13. Hexokinase (D-glucose:ATP) (HEX1), EC 2.7.1.2
   ATP + D-Glucose → ADP + D-Glucose 6-phosphate + H+  (cytosol)
   Genes: WP_085801293.1

14. PEPCK re (PEPCK_re), EC 4.1.1.32
   GTP + Oxaloacetate → CO2 + GDP + Phosphoenolpyruvate  (cytosol)
   Genes: WP_085800673.1

15. Phosphoglycerate mutase (PGM), EC 5.4.2.12
   D-Glycerate 2-phosphate ⇌ 3-Phospho-D-glycerate  (cytosol)
   Genes: WP_085798208.1 or WP_085799058.1 or WP_085801131.1

16. Glycogen phosphorylase (GLCP)
   Glycogen + Phosphate → D-Glucose 1-phosphate  (cytosol)

17. Glucose-1-phosphate adenylyltransferase (GLGC), EC 2.7.7.27
   ATP + D-Glucose 1-phosphate + H+ → ADPglucose + Diphosphate  (cytosol)
   Genes: WP_085799889.1

18. Glycogen synthase (ADPGlc) (GLCS1), EC 2.4.1.21
   ADPglucose → ADP + Glycogen + H+  (cytosol)